Pathway: Flagellar assembly - Sporomusa paucivorans
KEGG pathway spax02040
Organism: Sporomusa paucivorans (Prokaryotes > Bacteria > other Bacillota > Sporomusa)
Projected from a reference pathway through KEGG orthologs, so not all of it need apply to this organism.
Only part of this genome's gene assignments is listed here.
Class: Cellular Processes > Cell motility

[Genes]
  sigA (SPX_19300): RNA polymerase primary sigma factor [K03086]
  rpoN (SPX_29950): RNA polymerase sigma-54 factor [K03092]
